A KEGG organism pathway
Organism: Mycolicibacterium fluoranthenivorans (Prokaryotes > Bacteria > Actinomycetota > Mycolicibacterium)
Projected from a reference pathway through KEGG orthologs, so not all of it need apply to this organism.
Only part of this genome's gene assignments is listed here.

[Reactions]
Nitrite => Ammonia. Ammonia + 3 NAD+ + 2 H2O <=> Nitrite + 3 NADH + 3 H+ (R00787, EC 1.7.1.15, 1.7.1.4). Catalysed by nitrite reductase (NADH) small subunit: nirD (HZU40_05850); nitrite reductase [NAD(P)H] small subunit: HZU40_19245.
Nitrite => Ammonia. Ammonia + 3 NADP+ + 2 H2O <=> Nitrite + 3 NADPH + 3 H+ (R00789, EC 1.7.1.4). Catalysed by nitrite reductase [NAD(P)H] small subunit: HZU40_19245.
Ammonia => L-Glutamine. ATP + L-Glutamate + Ammonia <=> ADP + Orthophosphate + L-Glutamine (R00253, EC 6.3.1.2). Catalysed by glutamine synthetase: glnT (HZU40_01130), glnA (HZU40_24385).
L-Glutamate <=> Ammonia. L-Glutamate + NAD+ + H2O <=> 2-Oxoglutarate + Ammonia + NADH + H+ (R00243, EC 1.4.1.2). Catalysed by glutamate dehydrogenase: HZU40_11270, HZU40_26290.
L-Glutamate <=> Ammonia. L-Glutamate + NADP+ + H2O <=> 2-Oxoglutarate + Ammonia + NADPH + H+ (R00248, EC 1.4.1.13). Catalysed by glutamate synthase (NADPH) large chain: gltB (HZU40_02115), gltB (HZU40_23900).
L-Glutamine => L-Glutamate. 2 L-Glutamate + NADP+ <=> L-Glutamine + 2-Oxoglutarate + NADPH + H+ (R00114, EC 1.4.1.13). Catalysed by glutamate synthase (NADPH) large chain: gltB.
HCO3- + Cyanate => Carbamate. Cyanate + H+ + HCO3- <=> CO2 + Carbamate (R03546, EC 4.2.1.104). Catalysed by cyanate lyase: cynS (HZU40_27355).

The pathway described above: Nitrogen metabolism - Mycolicibacterium fluoranthenivorans
KEGG pathway mflu00910
Class: Metabolism > Energy metabolism
